Pyruvate metabolism - Yimella sp. cx-51
KEGG pathway yim00620
Organism: Yimella sp. cx-51 (Prokaryotes > Bacteria > Actinomycetota > Yimella)
The steps and any description are KEGG's general ones. This genome's genes are matched to them by orthology.
Class: Metabolism > Carbohydrate metabolism

Pyruvate oxidation, pyruvate => acetyl-CoA (module M00307, complete in this genome)
1. Pyruvate + Thiamin diphosphate => 2-(alpha-Hydroxyethyl)thiamine diphosphate. Pyruvate + Thiamin diphosphate <=> 2-(alpha-Hydroxyethyl)thiamine diphosphate + CO2 (R00014, EC 1.2.4.1). Catalysed by pyruvate dehydrogenase E1 component: aceE (J5M86_06030).
2. 2-(alpha-Hydroxyethyl)thiamine diphosphate + Enzyme N6-(lipoyl)lysine <=> [Dihydrolipoyllysine-residue acetyltransferase] S-acetyldihydrolipoyllysine + Thiamin diphosphate (R03270, EC 1.2.4.1). Catalysed by pyruvate dehydrogenase E1 component: aceE.
3. [Dihydrolipoyllysine-residue acetyltransferase] S-acetyldihydrolipoyllysine <=> Acetyl-CoA + Enzyme N6-(dihydrolipoyl)lysine. Acetyl-CoA + Enzyme N6-(dihydrolipoyl)lysine <=> CoA + [Dihydrolipoyllysine-residue acetyltransferase] S-acetyldihydrolipoyllysine (R02569, EC 2.3.1.12). Catalysed by pyruvate dehydrogenase E2 component (dihydrolipoyllysine-residue acetyltransferase): sucB (J5M86_09060).
* Alternative to steps 1-3: Pyruvate => Acetyl-CoA. Pyruvate + CoA + NAD+ <=> Acetyl-CoA + CO2 + NADH + H+ (R00209, EC 1.2.1.104). Catalysed by pyruvate dehydrogenase E1 component: aceE; dihydrolipoyl dehydrogenase: lpdA (J5M86_06220), lpdA (J5M86_09055); pyruvate dehydrogenase E2 component (dihydrolipoyllysine-residue acetyltransferase): sucB. Alternatively: 2 Reduced ferredoxin + Acetyl-CoA + CO2 + 2 H+ <=> 2 Oxidized ferredoxin + Pyruvate + CoA (R01196, EC 1.2.7.11). Catalysed by 2-oxoglutarate/2-oxoacid ferredoxin oxidoreductase subunit alpha: J5M86_02735; 2-oxoglutarate/2-oxoacid ferredoxin oxidoreductase subunit beta: J5M86_02730.
4. Enzyme N6-(dihydrolipoyl)lysine <=> Enzyme N6-(lipoyl)lysine. Enzyme N6-(dihydrolipoyl)lysine + NAD+ <=> Enzyme N6-(lipoyl)lysine + NADH + H+ (R07618, EC 1.8.1.4). Catalysed by dihydrolipoyl dehydrogenase: lpdA.

Phosphate acetyltransferase-acetate kinase pathway, acetyl-CoA => acetate (module M00579, complete in this genome)
1. Acetyl-CoA <=> Acetyl phosphate. Acetyl-CoA + Orthophosphate <=> CoA + Acetyl phosphate (R00230, EC 2.3.1.8). Catalysed by phosphate acetyltransferase: pta (J5M86_01020).
2. Acetyl phosphate <=> Acetate. ATP + Acetate <=> ADP + Acetyl phosphate (R00315, EC 2.7.2.1). Catalysed by acetate kinase: J5M86_01015.

CAM (Crassulacean acid metabolism), dark (module M00168, complete in this genome)
1. Phosphoenolpyruvate + CO2 => Oxaloacetate. Orthophosphate + Oxaloacetate <=> H2O + Phosphoenolpyruvate + CO2 (R00345, EC 4.1.1.31). Catalysed by phosphoenolpyruvate carboxylase: ppc (J5M86_13805).
2. Oxaloacetate <=> (S)-Malate. (S)-Malate + NAD+ <=> Oxaloacetate + NADH + H+ (R00342, EC 1.1.1.37). Catalysed by malate dehydrogenase: J5M86_03680.

Further reactions
* Pyruvate <=> Phosphoenolpyruvate. ATP + Pyruvate + H2O <=> AMP + Phosphoenolpyruvate + Orthophosphate (R00199, EC 2.7.9.2). Catalysed by pyruvate, water dikinase: ppsA (J5M86_11860).
* Phosphoenolpyruvate => Pyruvate. ATP + Pyruvate <=> ADP + Phosphoenolpyruvate (R00200, EC 2.7.1.40). Catalysed by pyruvate kinase: pyk (J5M86_06770).
* Acetyl phosphate => Acetate. Acetyl phosphate + H2O <=> Acetate + Orthophosphate (R00317, EC 3.6.1.7). Catalysed by acylphosphatase: J5M86_09480.
* Acetate <=> Acetyl adenylate. ATP + Acetate <=> Diphosphate + Acetyl adenylate (R00316, EC 6.2.1.1). Catalysed by acetyl-CoA synthetase: J5M86_08690, acs (J5M86_10625).
* Acetyl adenylate <=> Acetyl-CoA. Acetyl adenylate + CoA <=> AMP + Acetyl-CoA (R00236, EC 6.2.1.1). Catalysed by acetyl-CoA synthetase: J5M86_08690, acs.
* Acetyl-CoA => Acetoacetyl-CoA. 2 Acetyl-CoA <=> CoA + Acetoacetyl-CoA (R00238, EC 2.3.1.9). Catalysed by acetyl-CoA C-acetyltransferase: J5M86_12080, J5M86_03280, J5M86_10390.
* Acetyl-CoA => (S)-Malate. (S)-Malate + CoA <=> Acetyl-CoA + H2O + Glyoxylate (R00472, EC 2.3.3.9). Catalysed by malate synthase: J5M86_12135, aceB (J5M86_05000).
* (S)-Malate <=> Pyruvate. (S)-Malate + NAD+ <=> Pyruvate + CO2 + NADH + H+ (R00214, EC 1.1.1.38). Catalysed by malate dehydrogenase (oxaloacetate-decarboxylating): J5M86_04665, J5M86_09030.
* Pyruvate => Acetate. Pyruvate + Ubiquinone + H2O <=> Acetate + Ubiquinol + CO2 (R03145, EC 1.2.5.1). Catalysed by pyruvate dehydrogenase (quinone): J5M86_12935.
* Acetyl-CoA => Malonyl-CoA. ATP + Acetyl-CoA + HCO3- <=> ADP + Orthophosphate + Malonyl-CoA (R00742, EC 6.4.1.2). Catalysed by acetyl-CoA/propionyl-CoA/long-chain acyl-CoA carboxylase, biotin carboxylase, biotin carboxyl carrier protein: J5M86_04005.
* Acetyl-CoA => alpha-Isopropylmalate. alpha-Isopropylmalate + CoA <=> Acetyl-CoA + 3-Methyl-2-oxobutanoic acid + H2O (R01213, EC 2.3.3.13). Catalysed by 2-isopropylmalate synthase: leuA (J5M86_05805), J5M86_10155.
* Phosphoenolpyruvate => Pyruvate. Nucleoside triphosphate + Pyruvate <=> NDP + Phosphoenolpyruvate (R02320, EC 2.7.1.40). Catalysed by pyruvate kinase: pyk.
* Oxaloacetate <=> Phosphoenolpyruvate. GTP + Oxaloacetate <=> GDP + Phosphoenolpyruvate + CO2 (R00431, EC 4.1.1.32). Catalysed by phosphoenolpyruvate carboxykinase (GTP): J5M86_00780.
* Oxaloacetate <=> Phosphoenolpyruvate. ITP + Oxaloacetate <=> IDP + Phosphoenolpyruvate + CO2 (R00726, EC 4.1.1.32). Catalysed by phosphoenolpyruvate carboxykinase (GTP): J5M86_00780.
* (S)-Malate <=> Fumarate. (S)-Malate <=> Fumarate + H2O (R01082, EC 4.2.1.2). Catalysed by fumarate hydratase, class I: J5M86_11490; fumarate hydratase, class II: J5M86_01260.
* (S)-Lactate => Acetate. (S)-Lactate + Oxygen <=> Acetate + CO2 + H2O (R00319, EC 1.13.12.4). Catalysed by lactate 2-monooxygenase: J5M86_01515.
* (S)-Lactate <=> Pyruvate. (S)-Lactate + NAD+ <=> Pyruvate + NADH + H+ (R00703, EC 1.1.1.27). Catalysed by L-lactate dehydrogenase: J5M86_11280.
* Ethanol <=> Acetaldehyde. Ethanol + NADP+ <=> Acetaldehyde + NADPH + H+ (R00746, EC 1.1.1.2). Catalysed by alcohol dehydrogenase (NADP+): J5M86_06135.
* Acetaldehyde <=> Acetate. Acetaldehyde + NAD+ + H2O <=> Acetate + NADH + H+ (R00710, EC 1.2.1.3). Catalysed by aldehyde dehydrogenase (NAD+): J5M86_03955.
* Acetaldehyde <=> Acetate. Acetaldehyde + NADP+ + H2O <=> Acetate + NADPH + H+ (R00711, EC 1.2.1.-). Catalysed by aldehyde dehydrogenase: J5M86_03605.
* (R)-S-Lactoylglutathione => (R)-Lactate. (R)-S-Lactoylglutathione + H2O <=> Glutathione + (R)-Lactate (R01736, EC 3.1.2.6). Catalysed by hydroxyacylglutathione hydrolase: J5M86_08095.
* Methylglyoxal => (R)-Lactate. (R)-Lactate <=> Methylglyoxal + H2O (R09796, EC 4.2.1.130). Catalysed by D-lactate dehydratase / protein deglycase: hchA (J5M86_11355).

Modules complete in this genome
* Phosphate acetyltransferase-acetate kinase pathway, acetyl-CoA => acetate (M00579)
* CAM (Crassulacean acid metabolism), dark (M00168)
* Pyruvate oxidation, pyruvate => acetyl-CoA (M00307)
